Organism: Dialister succinatiphilus YIT 11850. Proteins placed by automatic annotation (unreviewed entries).

Sub-pathway: 4-methyl-5-(2-phosphoethyl)-thiazole from 5-(2-hydroxyethyl)-4-methylthiazole
Step 1 of 1: hydroxyethylthiazole kinase (EC 2.7.1.50). Genes: thiM (HMPREF9453_01737, H1D299)
  5-(2-hydroxyethyl)-4-methylthiazole + ATP = 4-methyl-5-(2-phosphooxyethyl)-thiazole + ADP + H(+) [RHEA:24212]

Sub-pathway: thiamine phosphate from 4-amino-2-methyl-5-diphosphomethylpyrimidine and 4-methyl-5-(2-phosphoethyl)-thiazole
Step 1 of 1: thiamine phosphate synthase (EC 2.5.1.3). Genes: thiE (HMPREF9453_01738, H1D2A0)
  2-(2-carboxy-4-methylthiazol-5-yl)ethyl phosphate + 4-amino-2-methyl-5-(diphosphooxymethyl)pyrimidine + 2 H(+) = thiamine phosphate + CO2 + diphosphate [RHEA:47848]
  4-methyl-5-(2-phosphooxyethyl)-thiazole + 4-amino-2-methyl-5-(diphosphooxymethyl)pyrimidine + H(+) = thiamine phosphate + diphosphate [RHEA:22328]
  2-[(2R,5Z)-2-carboxy-4-methylthiazol-5(2H)-ylidene]ethyl phosphate + 4-amino-2-methyl-5-(diphosphooxymethyl)pyrimidine + 2 H(+) = thiamine phosphate + CO2 + diphosphate [RHEA:47844]

Sub-pathway: thiamine diphosphate from thiamine phosphate
Step 1 of 1: thiamine-phosphate kinase (EC 2.7.4.16). Genes: thiL (HMPREF9453_00795, H1CZK2)
  thiamine phosphate + ATP = thiamine diphosphate + ADP [RHEA:15913]

Not placed at a step:
Member: phosphomethylpyrimidine synthase (EC 4.1.99.17). Genes: thiC (HMPREF9453_01623, H1D1Y5)
  5-amino-1-(5-phospho-beta-D-ribosyl)imidazole + S-adenosyl-L-methionine = 4-amino-2-methyl-5-(phosphooxymethyl)pyrimidine + CO + 5'-deoxyadenosine + formate + L-methionine + 3 H(+) [RHEA:24840]

Pathway: thiamine diphosphate biosynthesis (cofactor biosynthesis) in Dialister succinatiphilus YIT 11850.
